MapMan bin: Protein modification > phosphorylation > protein serine/threonine phosphatase superfamily > PPP Fe-Zn-dependent phosphatase families > PP4-class phosphatase complex > catalytic component PP4c
Species: Cenchrus purpureus
Database: MapMan bin assignment (PLAZA 5.0)
Identifier: 18.4.25.1.3.1
Parent bin: Protein modification > phosphorylation > protein serine/threonine phosphatase superfamily > PPP Fe-Zn-dependent phosphatase families > PP4-class phosphatase complex

Genes assigned to this bin (1):
- GWHGAORA008603
